Bile acid biosynthesis in Sclerurus mexicanus

Class: Lipid metabolism. Proteins placed by automatic annotation (unreviewed entries).

Other members. Genes: Cyp7a1 (SCLMEX_R09985, A0A7K8W0Y6)
